# Lipid metabolism > fatty acid biosynthesis > fatty acid desaturation

Organism: Aegilops tauschii
Source: MapMan bin assignment (PLAZA 5.0)

Lipid metabolism > fatty acid biosynthesis > fatty acid desaturation > electron supply (6):
- AET1Gv20725500
- AET3Gv20767400
- AET3Gv21225500
- AET5Gv20367000
- AET6Gv20627300
- AET7Gv21055300

Lipid metabolism > fatty acid biosynthesis > fatty acid desaturation > delta-9 stearoyl-ACP desaturase (11):
- AET2Gv20141600
- AET2Gv20141700
- AET2Gv20635600
- AET3Gv20913700
- AET3Gv20932800
- AET3Gv20949100
- AET5Gv20338200
- AET5Gv20567300
- AET5Gv20567400
- AET5Gv21212400
- AET7Gv20498900

Lipid metabolism > fatty acid biosynthesis > fatty acid desaturation > delta-12/delta-15 fatty acid desaturase (FAD2/3/6-8) (9):
- AET4Gv20279700
- AET2Gv20158000
- AET6Gv20708000
- AET4Gv20505800
- AET6Gv20707300
- AET5Gv20394400
- AET1Gv20255600
- AET6Gv20705500
- AET2Gv20386300

Lipid metabolism > fatty acid biosynthesis > fatty acid desaturation > trans-delta-3-hexadecenoic acid phosphatidylglycerol desaturase (FAD4) (1):
- AET6Gv20287000

Identifier: 5.1.7
Parent bin: Lipid metabolism > fatty acid biosynthesis
Child terms with annotated genes: Lipid metabolism > fatty acid biosynthesis > fatty acid desaturation > electron supply (6); Lipid metabolism > fatty acid biosynthesis > fatty acid desaturation > delta-9 stearoyl-ACP desaturase (11); Lipid metabolism > fatty acid biosynthesis > fatty acid desaturation > delta-12/delta-15 fatty acid desaturase (FAD2/3/6-8) (9); Lipid metabolism > fatty acid biosynthesis > fatty acid desaturation > trans-delta-3-hexadecenoic acid phosphatidylglycerol desaturase (FAD4) (1)
